Pyridoxal 5'-phosphate salvage in Achromobacter arsenitoxydans SY8

Class: Cofactor metabolism. Proteins placed by automatic annotation (unreviewed entries).

Sub-pathway: pyridoxal 5'-phosphate from pyridoxine 5'-phosphate
Step 1 of 1: pyridoxal 5'-phosphate synthase (EC 1.4.3.5). Genes: pdxH (KYC_02749, H0F1B6)
  pyridoxine 5'-phosphate + O2 = pyridoxal 5'-phosphate + H2O2 [RHEA:15149]
  pyridoxamine 5'-phosphate + O2 + H2O = pyridoxal 5'-phosphate + H2O2 + NH4(+) [RHEA:15817]
